# Lats2
Organism: Mus musculus (translated from human by orthology)
Identifier: Q7TSJ6
Protein name: Serine/threonine-protein kinase LATS2

Regulation collected from pathway and interaction resources:
- Aurka (Aurora kinase A) activates Lats2 [HINT, HPRD, Kinexus, PhosphoPoint, PhosphoSite, RLIMS-P, SIGNOR, Sparser, dbPTM, iPTMnet, phosphoELM; PMID 15147269, 21118956, 21788394, 21822051, 25482410, 33451333, 10673337]
- Mob1b (MOB kinase activator 1B) activates Lats2 [HINT, IntAct, SIGNOR; PMID 19739119, 19919647, 32707033, 33961781, 21084559]
- Stk3 (Serine/threonine-protein kinase 3) activates Lats2 [HPRD, KEGG, REACH, SIGNOR, SPIKE, Sparser, iPTMnet; PMID 15688006, 21808241, 21832154, 23431053, 26898830]
- Stk4 (Serine/threonine-protein kinase 4) activates Lats2 [HINT, Lit-BM-17, PhosphoSite, REACH, SIGNOR, Sparser, iPTMnet; PMID 26578655, 26898830, 24255178, 21808241, 23431053]
- Mob1a (MOB kinase activator 1A) activates Lats2 [HINT, IntAct, SIGNOR; PMID 19739119, 24255178, 33961781, 21084559]
- Lats2 (Serine/threonine-protein kinase LATS2) acts on Lats2 [HINT, Lit-BM-17, iPTMnet; PMID 25670202, 26578655, 24255178]
- Chek1 (Serine/threonine-protein kinase Chk1) acts on Lats2 [HINT, PhosphoSite, REACH, RLIMS-P, Sparser, iPTMnet; PMID 21118956, 23886938]
- Nf2 (Merlin) activates Lats2 [HINT, Lit-BM-17, SIGNOR; PMID 26045165, 24012335]
- Amotl2 activates Lats2 [SIGNOR; PMID 34404733]
- Chek2 (Serine/threonine-protein kinase Chk2) acts on Lats2 [HPRD, PhosphoSite, iPTMnet, phosphoELM; PMID 30800215]
- Dcaf1 (DDB1- and CUL4-associated factor 1) inhibits Lats2 [SIGNOR; PMID 25026211]
- Prkaca (cAMP-dependent protein kinase catalytic subunit alpha) activates Lats2 [SIGNOR; PMID 23644383]
- Tp53 (Cellular tumor antigen p53) activates Lats2 [SPIKE; PMID 17015431]
- Signalling regulators without a cited paper, each inhibits Lats2: Wtip [KEGG]
- Ar (Androgen receptor) induces transcription of Lats2 [ExTRI, HTRIdb; PMID 15131260, 20610535]
- Foxp3 (Forkhead box protein P3) induces transcription of Lats2 [ExTRI, NTNU.Curated; PMID 21278236]
- Tp73 (Tumor protein p73) regulates transcription of Lats2 [HTRIdb; PMID 21245298]
- Zfp36 (mRNA decay activator protein ZFP36) represses transcription of Lats2 [HTRIdb, TRRUST; PMID 20335167]
- Phosphorylation at Ser82 by Aurka [SIGNOR; PMID 15147269]
- Phosphorylation at Ser362 by Aurka [HPRD, PhosphoSite, RLIMS-P, SIGNOR, Sparser, phosphoELM; PMID 21822051, 25482410]; Chek2 [HPRD, PhosphoSite, phosphoELM]
- Phosphorylation at Ser446 by Chek2 [PhosphoSite]
- Phosphorylation at Ser830 by Stk3 [SIGNOR; PMID 21808241, 23431053]; Stk4 [PhosphoSite, SIGNOR; PMID 21808241, 23431053]
- Phosphorylation at Thr999 by Stk3 [SIGNOR; PMID 21808241, 23431053]; Stk4 [SIGNOR; PMID 21808241, 23431053]
- Binding partners, no direction known: Ajuba [DOMINO, HINT, HPRD, IntAct, Lit-BM-17, SPIKE; PMID 16413547, 33961781, 20303269]; Rassf1 [HINT, Lit-BM-17; PMID 26578655]; Siah2 [DIP, IntAct; PMID 25438054]